# Phytohormone action > signalling peptides > NCRP (non-cysteine-rich-peptide) category > PNP-peptide activity

Organism: Malus domestica
Source: MapMan bin assignment (PLAZA 5.0)

Phytohormone action > signalling peptides > NCRP (non-cysteine-rich-peptide) category > PNP-peptide activity > PNP precursor polypeptide (11):
- MD15G1123700
- MD02G1013800
- MD12G1175200
- MD02G1038100
- MD12G1176400
- MD08G1147800
- MD12G1175700
- MD12G1175900
- MD15G1119000
- MD08G1142500
- MD11G1210900

Phytohormone action > signalling peptides > NCRP (non-cysteine-rich-peptide) category > PNP-peptide activity > PNP peptide receptor (PNP-R) (2):
MD05G1002900, MD13G1001800

Identifier: 11.10.1.12
Parent bin: Phytohormone action > signalling peptides > NCRP (non-cysteine-rich-peptide) category
Child terms with annotated genes: Phytohormone action > signalling peptides > NCRP (non-cysteine-rich-peptide) category > PNP-peptide activity > PNP precursor polypeptide (11); Phytohormone action > signalling peptides > NCRP (non-cysteine-rich-peptide) category > PNP-peptide activity > PNP peptide receptor (PNP-R) (2)
